Organism: Dorea longicatena. Proteins placed by automatic annotation (unreviewed entries).

Member: preQ1 synthase (EC 1.7.1.13). Genes: queF (DW265_02970, A0A3E5GE63)
  7-aminomethyl-7-carbaguanine + 2 NADP(+) = 7-cyano-7-carbaguanine + 2 NADPH + 3 H(+) [RHEA:13409]
Member: tRNA-guanosine(34) preQ1 transglycosylase (EC 2.4.2.29). Genes: tgt (DW265_08270, A0A414S1C1)
  7-aminomethyl-7-carbaguanine + guanosine(34) in tRNA = 7-aminomethyl-7-carbaguanosine(34) in tRNA + guanine [RHEA:24104]
Member: S-adenosylmethionine:tRNA ribosyltransferase-isomerase (EC 2.4.99.17). Genes: queA (DW265_07775, A0A174D4L2)
  7-aminomethyl-7-carbaguanosine(34) in tRNA + S-adenosyl-L-methionine = epoxyqueuosine(34) in tRNA + adenine + L-methionine + 2 H(+) [RHEA:32155]
Member: epoxyqueuosine reductase (EC 1.17.99.6). Genes: queH (DW265_02500, A0A414T1D3)
  epoxyqueuosine(34) in tRNA + AH2 = queuosine(34) in tRNA + A + H2O [RHEA:32159]

Pathway: tRNA-queuosine biosynthesis (trna modification) in Dorea longicatena.
